# Cysteine and methionine metabolism - Halomonas campaniensis
KEGG pathway hcs00270
Organism: Halomonas campaniensis (Prokaryotes > Bacteria > other Gammaproteobacteria > Halomonas)
Derived from the reference map by orthology, which does not show that the pathway is active here.
Class: Metabolism > Amino acid metabolism

[Methionine salvage pathway (module M00034, partly present)]
1) L-Methionine => S-Adenosyl-L-methionine. Orthophosphate + Diphosphate + S-Adenosyl-L-methionine <=> ATP + L-Methionine + H2O (R00177, EC 2.5.1.6). Catalysed by S-adenosylmethionine synthetase: FF32_06540.
2) S-Adenosyl-L-methionine => S-Adenosylmethioninamine. S-Adenosyl-L-methionine + H+ <=> S-Adenosylmethioninamine + CO2 (R00178, EC 4.1.1.50). Catalysed by S-adenosylmethionine decarboxylase: FF32_01580.
3) S-Adenosylmethioninamine => 5'-Methylthioadenosine. S-Adenosylmethioninamine + Putrescine <=> 5'-Methylthioadenosine + Spermidine (R01920, EC 2.5.1.16). Catalysed by spermidine synthase: FF32_05285.
4) 5'-Methylthioadenosine => 5-Methylthio-D-ribose. 5'-Methylthioadenosine + H2O <=> Adenine + 5-Methylthio-D-ribose (R01401, EC 3.2.2.9). Catalysed by adenosylhomocysteine nucleosidase: FF32_15445.
5) 5-Methylthio-D-ribose => S-Methyl-5-thio-D-ribose 1-phosphate. ATP + 5-Methylthio-D-ribose <=> ADP + S-Methyl-5-thio-D-ribose 1-phosphate (R04143, EC 2.7.1.100). Catalysed by 5-methylthioribose kinase: FF32_03415.
- Alternative to steps 4-5: 5'-Methylthioadenosine => S-Methyl-5-thio-D-ribose 1-phosphate. 5'-Methylthioadenosine + Orthophosphate <=> Adenine + S-Methyl-5-thio-D-ribose 1-phosphate (R01402, EC 2.4.2.28). Catalysed by purine-nucleoside/S-methyl-5'-thioadenosine phosphorylase / adenosine deaminase: FF32_03045.
6) S-Methyl-5-thio-D-ribose 1-phosphate <=> S-Methyl-5-thio-D-ribulose 1-phosphate (R04420, EC 5.3.1.23). Catalysed by methylthioribose-1-phosphate isomerase: FF32_03395.
7) S-Methyl-5-thio-D-ribulose 1-phosphate => 2,3-Diketo-5-methylthiopentyl-1-phosphate. S-Methyl-5-thio-D-ribulose 1-phosphate <=> 2,3-Diketo-5-methylthiopentyl-1-phosphate + H2O (R07392, EC 4.2.1.109). Catalysed by methylthioribulose-1-phosphate dehydratase: FF32_03400.
8) 2,3-Diketo-5-methylthiopentyl-1-phosphate => 2-Hydroxy-3-keto-5-methylthiopentenyl-1-phosphate. Reaction R07393. No gene is listed for this step.
9) 2-Hydroxy-3-keto-5-methylthiopentenyl-1-phosphate => 1,2-Dihydroxy-5-(methylthio)pent-1-en-3-one. Reaction R07394. No gene is listed for this step.
- Alternative to steps 8-9: 2,3-Diketo-5-methylthiopentyl-1-phosphate => 1,2-Dihydroxy-5-(methylthio)pent-1-en-3-one. 2,3-Diketo-5-methylthiopentyl-1-phosphate + H2O <=> 1,2-Dihydroxy-5-(methylthio)pent-1-en-3-one + Orthophosphate (R07395, EC 3.1.3.77). Catalysed by enolase-phosphatase E1: FF32_03405.
10) 1,2-Dihydroxy-5-(methylthio)pent-1-en-3-one => 4-Methylthio-2-oxobutanoic acid. 1,2-Dihydroxy-5-(methylthio)pent-1-en-3-one + Oxygen <=> 4-Methylthio-2-oxobutanoic acid + Formate (R07364, EC 1.13.11.54). Catalysed by 1,2-dihydroxy-3-keto-5-methylthiopentene dioxygenase: FF32_03410.
11) 4-Methylthio-2-oxobutanoic acid => L-Methionine. Reaction R07396 or R12507. No gene is listed for this step.

[Methionine biosynthesis, aspartate => homoserine => methionine (module M00017, partly present)]
1) L-Aspartate => 4-Phospho-L-aspartate. ATP + L-Aspartate <=> ADP + 4-Phospho-L-aspartate (R00480, EC 2.7.2.4). Catalysed by aspartate kinase: FF32_09740.
2) 4-Phospho-L-aspartate => L-Aspartate 4-semialdehyde. L-Aspartate 4-semialdehyde + Orthophosphate + NADP+ <=> 4-Phospho-L-aspartate + NADPH + H+ (R02291, EC 1.2.1.11). Catalysed by aspartate-semialdehyde dehydrogenase: FF32_13965.
3) L-Aspartate 4-semialdehyde <=> L-Homoserine. L-Homoserine + NAD+ <=> L-Aspartate 4-semialdehyde + NADH + H+ (R01773, EC 1.1.1.3). Catalysed by homoserine dehydrogenase: FF32_08535. Alternatively: L-Homoserine + NADP+ <=> L-Aspartate 4-semialdehyde + NADPH + H+ (R01775, EC 1.1.1.3). Catalysed by homoserine dehydrogenase: FF32_08535.
4) L-Homoserine <=> O-Succinyl-L-homoserine. Succinyl-CoA + L-Homoserine <=> CoA + O-Succinyl-L-homoserine (R01777, EC 2.3.1.46). Catalysed by homoserine O-acetyltransferase/O-succinyltransferase: metX (FF32_08085), FF32_09545.
5) O-Succinyl-L-homoserine => L-Cystathionine. Reaction R03260. No gene is listed for this step.
6) From the product of step 3: L-Homoserine => O-Phospho-L-homoserine. Reaction R01771. No gene is listed for this step.
7) O-Phospho-L-homoserine => L-Cystathionine. Reaction R13363. No gene is listed for this step.
8) L-Cystathionine => L-Homocysteine. L-Cystathionine + H2O <=> L-Homocysteine + Ammonia + Pyruvate (R01286, EC 4.4.1.13). Catalysed by cysteine-S-conjugate beta-lyase: FF32_08210.
9) L-Homocysteine => L-Methionine. 5-Methyltetrahydrofolate + L-Homocysteine <=> Tetrahydrofolate + L-Methionine (R00946, EC 2.1.1.13). Catalysed by 5-methyltetrahydrofolate--homocysteine methyltransferase: FF32_15150. Alternatively: 5-Methyltetrahydropteroyltri-L-glutamate + L-Homocysteine <=> Tetrahydropteroyltri-L-glutamate + L-Methionine (R04405, EC 2.1.1.14). Catalysed by 5-methyltetrahydropteroyltriglutamate--homocysteine methyltransferase: FF32_02625.

[Cysteine biosynthesis, methionine => cysteine (module M00609, partly present)]
1) L-Methionine => S-Adenosyl-L-methionine. Reaction R00177 (FF32_06540), as in step 1 of module M00034.
2) S-Adenosyl-L-methionine => S-Adenosyl-L-homocysteine. Reaction R10404. No gene is listed for this step.
3) S-Adenosyl-L-homocysteine => S-Ribosyl-L-homocysteine. S-Adenosyl-L-homocysteine + H2O <=> S-Ribosyl-L-homocysteine + Adenine (R00194, EC 3.2.2.9). Catalysed by adenosylhomocysteine nucleosidase: FF32_15445.
4) S-Ribosyl-L-homocysteine => L-Homocysteine. S-Ribosyl-L-homocysteine <=> (S)-4,5-Dihydroxypentane-2,3-dione + L-Homocysteine (R01291, EC 4.4.1.21). Catalysed by S-ribosylhomocysteine lyase: FF32_01770.
5) L-Homocysteine => L-Cystathionine. Reaction R10305. No gene is listed for this step.
6) L-Cystathionine <=> L-Cysteine. Reaction R01001. No gene is listed for this step.

[Further reactions]
- L-Serine <=> O-Acetyl-L-serine. L-Serine + Acetyl-CoA <=> O-Acetyl-L-serine + CoA (R00586, EC 2.3.1.30). Catalysed by serine O-acetyltransferase: FF32_09355.
- Methanethiol => L-Methionine. O-Acetyl-L-homoserine + Methanethiol <=> L-Methionine + Acetate (R00651, EC 2.5.1.49). Catalysed by O-acetylhomoserine (thiol)-lyase: FF32_04195.
- 1,2-Dihydroxy-5-(methylthio)pent-1-en-3-one => 3-(Methylthio)propanoate. 1,2-Dihydroxy-5-(methylthio)pent-1-en-3-one + Oxygen <=> 3-(Methylthio)propanoate + Formate + CO (R07363, EC 1.13.11.53). Catalysed by 1,2-dihydroxy-3-keto-5-methylthiopentene dioxygenase: FF32_03410.
- L-Homoserine => O-Acetyl-L-homoserine. Acetyl-CoA + L-Homoserine <=> CoA + O-Acetyl-L-homoserine (R01776, EC 2.3.1.31). Catalysed by homoserine O-acetyltransferase/O-succinyltransferase: metX, FF32_09545.
- O-Acetyl-L-homoserine => L-Homocysteine. O-Acetyl-L-homoserine + Hydrogen sulfide <=> L-Homocysteine + Acetate (R01287, EC 2.5.1.49). Catalysed by O-acetylhomoserine (thiol)-lyase: FF32_04195.
- O-Acetyl-L-homoserine => L-Homocysteine. O-Acetyl-L-homoserine + Thiosulfate + Thioredoxin + H+ <=> L-Homocysteine + Sulfite + Thioredoxin disulfide + Acetate (R02026). Catalysed by O-acetylhomoserine (thiol)-lyase: FF32_04195.
- 2-Oxobutanoate <=> (S)-2-Aminobutanoate. (S)-2-Aminobutanoate + 2-Oxoglutarate <=> 2-Oxobutanoate + L-Glutamate (R10991, EC 2.6.1.42). Catalysed by branched-chain amino acid aminotransferase: FF32_09040, FF32_09460.
- (S)-2-Aminobutanoate => gamma-L-Glutamyl-L-2-aminobutyrate. ATP + L-Glutamate + (S)-2-Aminobutanoate <=> ADP + Orthophosphate + gamma-L-Glutamyl-L-2-aminobutyrate (R10993, EC 6.3.2.2). Catalysed by glutamate---cysteine ligase: FF32_18650.
- gamma-L-Glutamyl-L-2-aminobutyrate => Ophthalmate. ATP + gamma-L-Glutamyl-L-2-aminobutyrate + Glycine <=> ADP + Orthophosphate + Ophthalmate (R10994, EC 6.3.2.3). Catalysed by glutathione synthase: FF32_06435.
- O-Succinyl-L-homoserine => L-Homocysteine. O-Succinyl-L-homoserine + Hydrogen sulfide <=> L-Homocysteine + Succinate (R01288, EC 2.5.1.-). Catalysed by O-succinylhomoserine sulfhydrylase: FF32_14020.
- L-Cysteine <=> Pyruvate. L-Cysteine + H2O <=> Hydrogen sulfide + Pyruvate + Ammonia (R00782, EC 4.4.1.13). Catalysed by cysteine-S-conjugate beta-lyase: FF32_08210.
- 3-Sulfino-L-alanine => 3-Sulfinylpyruvate. 3-Sulfino-L-alanine + 2-Oxoglutarate <=> 3-Sulfinylpyruvate + L-Glutamate (R02619, EC 2.6.1.1). Catalysed by aspartate aminotransferase: FF32_14045.
- Mercaptopyruvate => Pyruvate. Mercaptopyruvate + Thioredoxin <=> Hydrogen sulfide + Pyruvate + Thioredoxin disulfide (R03105, EC 2.8.1.2). Catalysed by thiosulfate/3-mercaptopyruvate sulfurtransferase: FF32_04835, FF32_14915, FF32_17840.
- L-Cysteine <=> Mercaptopyruvate. L-Cysteine + 2-Oxoglutarate <=> Mercaptopyruvate + Glutamate (R00896, EC 2.6.1.1). Catalysed by aspartate aminotransferase: FF32_14045.
- L-Cysteate <=> 3-Sulfopyruvate. L-Cysteate + 2-Oxoglutarate <=> 3-Sulfopyruvate + L-Glutamate (R02433, EC 2.6.1.1). Catalysed by aspartate aminotransferase: FF32_14045.
- L-Cysteine <=> D-Cysteine (R00903, EC 5.1.1.10). Catalysed by amino-acid racemase: FF32_10940; amino-acid racemase: FF32_18150.
- L-Cystine => Thiocysteine. L-Cystine + H2O <=> Pyruvate + Ammonia + Thiocysteine (R02408, EC 4.4.1.13). Catalysed by cysteine-S-conjugate beta-lyase: FF32_08210.
- L-Serine => Dehydroalanine. L-Serine <=> Dehydroalanine + H2O (R00590, EC 4.3.1.17). Catalysed by L-serine dehydratase: FF32_01480, FF32_08325.
- O-Phospho-L-serine <=> 3-Phosphonooxypyruvate. O-Phospho-L-serine + 2-Oxoglutarate <=> 3-Phosphonooxypyruvate + L-Glutamate (R04173, EC 2.6.1.52). Catalysed by phosphoserine aminotransferase: FF32_16015.
- 3-Phosphonooxypyruvate <=> 3-Phospho-D-glycerate. 3-Phospho-D-glycerate + NAD+ <=> 3-Phosphonooxypyruvate + NADH + H+ (R01513, EC 1.1.1.95). Catalysed by D-3-phosphoglycerate dehydrogenase / 2-oxoglutarate reductase: FF32_05225.
- O-Acetyl-L-serine => S-Sulfo-L-cysteine. O-Acetyl-L-serine + Thiosulfate <=> S-Sulfo-L-cysteine + Acetate (R03132, EC 2.5.1.144). Catalysed by S-sulfo-L-cysteine synthase (O-acetyl-L-serine-dependent): FF32_17045.
- L-Methionine S-oxide => L-Methionine. L-Methionine + Thioredoxin disulfide + H2O <=> L-Methionine S-oxide + Thioredoxin (R02025, EC 1.8.4.14). Catalysed by L-methionine (R)-S-oxide reductase: FF32_14125.
- (2R)-3-Sulfolactate <=> 3-Sulfopyruvate. (2R)-3-Sulfolactate + NAD+ <=> 3-Sulfopyruvate + NADH + H+ (R07136, EC 1.1.1.37). Catalysed by malate dehydrogenase: FF32_18625.
